Protein biosynthesis > organelle machinery > mitochondrial ribosome > small ribosomal subunit proteome > component mtRPS14
Brassica rapa, MapMan bin assignment (PLAZA 5.0)

Identifier: 17.7.1.2.12
Parent bin: Protein biosynthesis > organelle machinery > mitochondrial ribosome > small ribosomal subunit proteome

Genes assigned to this bin (2):
- BraA04t18148Z
- BraA05t20062Z
